Organism: Calamus simplicifolius
Source: MapMan bin assignment (PLAZA 5.0)

Sucrose (63):
CALSI_Maker00005385, CALSI_Maker00005676, CALSI_Maker00005772, CALSI_Maker00006108, CALSI_Maker00007395, CALSI_Maker00009168, CALSI_Maker00009240, CALSI_Maker00010758, CALSI_Maker00011274, CALSI_Maker00012325, CALSI_Maker00014193, CALSI_Maker00014496, CALSI_Maker00014596, CALSI_Maker00014799, CALSI_Maker00015396, CALSI_Maker00015652, CALSI_Maker00015660, CALSI_Maker00015832, CALSI_Maker00015836, CALSI_Maker00016541, CALSI_Maker00016661, CALSI_Maker00019275, CALSI_Maker00020829, CALSI_Maker00021069, CALSI_Maker00021174,
CALSI_Maker00021287, CALSI_Maker00022557, CALSI_Maker00023157, CALSI_Maker00023575, CALSI_Maker00024056, CALSI_Maker00024430, CALSI_Maker00024923, CALSI_Maker00024926, CALSI_Maker00024931, CALSI_Maker00025592, CALSI_Maker00027243, CALSI_Maker00029885, CALSI_Maker00030859, CALSI_Maker00032157, CALSI_Maker00032582, CALSI_Maker00034291, CALSI_Maker00034750, CALSI_Maker00034811, CALSI_Maker00035045, CALSI_Maker00035265, CALSI_Maker00035368, CALSI_Maker00036995, CALSI_Maker00037264, CALSI_Maker00037957, CALSI_Maker00037979,
CALSI_Maker00039227, CALSI_Maker00040327, CALSI_Maker00040871, CALSI_Maker00041568, CALSI_Maker00041574, CALSI_Maker00041679, CALSI_Maker00043491, CALSI_Maker00043594, CALSI_Maker00045177, CALSI_Maker00045451, CALSI_Maker00047782, CALSI_Maker00048383, CALSI_Maker00049672

Gluconeogenesis (12):
CALSI_Maker00008246, CALSI_Maker00010035, CALSI_Maker00020829, CALSI_Maker00029934, CALSI_Maker00029948, CALSI_Maker00035994, CALSI_Maker00036995, CALSI_Maker00037301, CALSI_Maker00038204, CALSI_Maker00038214, CALSI_Maker00045974, CALSI_Maker00049672

Fermentation (17):
CALSI_Maker00001604, CALSI_Maker00006827, CALSI_Maker00018540, CALSI_Maker00019231, CALSI_Maker00020132, CALSI_Maker00021824, CALSI_Maker00022095, CALSI_Maker00026806, CALSI_Maker00027342, CALSI_Maker00027345, CALSI_Maker00031833, CALSI_Maker00034036, CALSI_Maker00040031, CALSI_Maker00041967, CALSI_Maker00044412, CALSI_Maker00044834, CALSI_Maker00048691

Plastidial glycolysis (16):
CALSI_Maker00000704, CALSI_Maker00001756, CALSI_Maker00023070, CALSI_Maker00023572, CALSI_Maker00024862, CALSI_Maker00027794, CALSI_Maker00028763, CALSI_Maker00033388, CALSI_Maker00034203, CALSI_Maker00037000, CALSI_Maker00038978, CALSI_Maker00039691, CALSI_Maker00042515, CALSI_Maker00044690, CALSI_Maker00045865, CALSI_Maker00050565

Nucleotide sugar biosynthesis (105):
CALSI_Maker00015105, CALSI_Maker00033206, CALSI_Maker00018428, CALSI_Maker00029964, CALSI_Maker00001675, CALSI_Maker00036784, CALSI_Maker00027218, CALSI_Maker00009109, CALSI_Maker00022101, CALSI_Maker00039126, CALSI_Maker00016413, CALSI_Maker00001735, CALSI_Maker00017685, CALSI_Maker00007154, CALSI_Maker00020859, CALSI_Maker00023455, CALSI_Maker00018942, CALSI_Maker00006106, CALSI_Maker00005475, CALSI_Maker00033422, CALSI_Maker00012032, CALSI_Maker00032715, CALSI_Maker00050000, CALSI_Maker00043297, CALSI_Maker00047050,
CALSI_Maker00033819, CALSI_Maker00035463, CALSI_Maker00045746, CALSI_Maker00039568, CALSI_Maker00048953, CALSI_Maker00016953, CALSI_Maker00033679, CALSI_Maker00021313, CALSI_Maker00040145, CALSI_Maker00036168, CALSI_Maker00006889, CALSI_Maker00033467, CALSI_Maker00034593, CALSI_Maker00013270, CALSI_Maker00040967, CALSI_Maker00001958, CALSI_Maker00027252, CALSI_Maker00023273, CALSI_Maker00020219, CALSI_Maker00049790, CALSI_Maker00039186, CALSI_Maker00044633, CALSI_Maker00045150, CALSI_Maker00008268, CALSI_Maker00013793,
CALSI_Maker00021547, CALSI_Maker00021511, CALSI_Maker00018801, CALSI_Maker00011490, CALSI_Maker00011091, CALSI_Maker00022582, CALSI_Maker00026219, CALSI_Maker00030761, CALSI_Maker00016358, CALSI_Maker00025468, CALSI_Maker00005065, CALSI_Maker00039195, CALSI_Maker00039531, CALSI_Maker00038387, CALSI_Maker00010427, CALSI_Maker00010087, CALSI_Maker00009301, CALSI_Maker00028620, CALSI_Maker00024802, CALSI_Maker00048117, CALSI_Maker00017699, CALSI_Maker00018687, CALSI_Maker00006314, CALSI_Maker00046068, CALSI_Maker00019821,
CALSI_Maker00008000, CALSI_Maker00001661, CALSI_Maker00017006, CALSI_Maker00048948, CALSI_Maker00047059, CALSI_Maker00013432, CALSI_Maker00048931, CALSI_Maker00049182, CALSI_Maker00022757, CALSI_Maker00010543, CALSI_Maker00039309, CALSI_Maker00002051, CALSI_Maker00033593, CALSI_Maker00027310, CALSI_Maker00047056, CALSI_Maker00013187, CALSI_Maker00044376, CALSI_Maker00022853, CALSI_Maker00024269, CALSI_Maker00012460, CALSI_Maker00002308, CALSI_Maker00023148, CALSI_Maker00031504, CALSI_Maker00041468, CALSI_Maker00007162,
CALSI_Maker00027307, CALSI_Maker00023097, CALSI_Maker00021619, CALSI_Maker00048114, CALSI_Maker00041562

Starch (57):
CALSI_Maker00000111, CALSI_Maker00000515, CALSI_Maker00002183, CALSI_Maker00002433, CALSI_Maker00002955, CALSI_Maker00003866, CALSI_Maker00004432, CALSI_Maker00004868, CALSI_Maker00005383, CALSI_Maker00006043, CALSI_Maker00006285, CALSI_Maker00006985, CALSI_Maker00008818, CALSI_Maker00008826, CALSI_Maker00008914, CALSI_Maker00008923, CALSI_Maker00008925, CALSI_Maker00009383, CALSI_Maker00009634, CALSI_Maker00010178, CALSI_Maker00012099, CALSI_Maker00012549, CALSI_Maker00014044, CALSI_Maker00015272, CALSI_Maker00015621,
CALSI_Maker00016709, CALSI_Maker00016712, CALSI_Maker00016733, CALSI_Maker00017490, CALSI_Maker00019260, CALSI_Maker00019714, CALSI_Maker00021098, CALSI_Maker00023177, CALSI_Maker00026340, CALSI_Maker00026569, CALSI_Maker00027256, CALSI_Maker00031610, CALSI_Maker00032047, CALSI_Maker00032230, CALSI_Maker00032713, CALSI_Maker00032921, CALSI_Maker00033849, CALSI_Maker00035515, CALSI_Maker00035734, CALSI_Maker00035749, CALSI_Maker00035952, CALSI_Maker00037089, CALSI_Maker00038343, CALSI_Maker00039546, CALSI_Maker00041913,
CALSI_Maker00045524, CALSI_Maker00046542, CALSI_Maker00046627, CALSI_Maker00047060, CALSI_Maker00047208, CALSI_Maker00047868, CALSI_Maker00048901

Trehalose (8):
CALSI_Maker00000713, CALSI_Maker00004591, CALSI_Maker00005456, CALSI_Maker00009036, CALSI_Maker00021400, CALSI_Maker00025522, CALSI_Maker00038354, CALSI_Maker00041318

Oligosaccharide (12):
CALSI_Maker00046602, CALSI_Maker00014912, CALSI_Maker00018147, CALSI_Maker00033612, CALSI_Maker00050129, CALSI_Maker00022851, CALSI_Maker00039860, CALSI_Maker00026086, CALSI_Maker00048297, CALSI_Maker00004583, CALSI_Maker00027667, CALSI_Maker00013769

Sorbitol (4):
CALSI_Maker00048243, CALSI_Maker00006645, CALSI_Maker00006644, CALSI_Maker00011092

Mannose (11):
CALSI_Maker00006451, CALSI_Maker00039345, CALSI_Maker00017076, CALSI_Maker00006645, CALSI_Maker00047852, CALSI_Maker00039812, CALSI_Maker00022593, CALSI_Maker00004439, CALSI_Maker00007850, CALSI_Maker00024843, CALSI_Maker00017983

Galactose (3):
CALSI_Maker00048619, CALSI_Maker00013217, CALSI_Maker00040490

Ribose (3):
CALSI_Maker00008172, CALSI_Maker00010556, CALSI_Maker00013209

Oxidative pentose phosphate pathway (32):
CALSI_Maker00043368, CALSI_Maker00047717, CALSI_Maker00028114, CALSI_Maker00040200, CALSI_Maker00048468, CALSI_Maker00034798, CALSI_Maker00031613, CALSI_Maker00026581, CALSI_Maker00045493, CALSI_Maker00018380, CALSI_Maker00011807, CALSI_Maker00046647, CALSI_Maker00033075, CALSI_Maker00041141, CALSI_Maker00008321, CALSI_Maker00049121, CALSI_Maker00040909, CALSI_Maker00016513, CALSI_Maker00030926, CALSI_Maker00039038, CALSI_Maker00039026, CALSI_Maker00016511, CALSI_Maker00031886, CALSI_Maker00042184, CALSI_Maker00014376,
CALSI_Maker00008485, CALSI_Maker00023036, CALSI_Maker00038595, CALSI_Maker00035350, CALSI_Maker00029810, CALSI_Maker00010387, CALSI_Maker00023193

MapMan bin: Carbohydrate metabolism
Identifier: 3
Child terms with annotated genes: Carbohydrate metabolism > sucrose metabolism (63); Carbohydrate metabolism > gluconeogenesis (12); Carbohydrate metabolism > fermentation (17); Carbohydrate metabolism > plastidial glycolysis (16); Carbohydrate metabolism > nucleotide sugar biosynthesis (105); Carbohydrate metabolism > starch metabolism (57); Carbohydrate metabolism > trehalose metabolism (8); Carbohydrate metabolism > oligosaccharide metabolism (12); Carbohydrate metabolism > sorbitol metabolism (4); Carbohydrate metabolism > mannose metabolism (11); Carbohydrate metabolism > galactose metabolism (3); Carbohydrate metabolism > ribose metabolism (3); Carbohydrate metabolism > oxidative pentose phosphate pathway (32)
